Purine synthesis in Rothia dentocariosa M567
Subsystem of AGORA2 Rothia dentocariosa M567, a genome-scale metabolic model of Rothia dentocariosa M567, version 2.01. It holds 11 reactions and 13 genes.

- N6-(1,2-Dicarboxyethyl)-AMP <-> AMP + Fumarate in the cytosol. adenylsuccinate lyase (EC 4.3.2.2), encoded by (WP_004005639.1 or HMPREF0734_RS05975) or (HMPREF0734_RS05975 or WP_004005639.1). Rhea 16856; KEGG R01083; MetaNetX MNXR95493.
- (S)-2-[5-Amino-1-(5-phospho-D-ribosyl)imidazole-4-carboxamido]succinate <-> 5-Amino-1-(5-Phospho-D-ribosyl)imidazole-4-carboxamide + Fumarate in the cytosol. adenylosuccinate lyase (EC 4.3.2.2), encoded by (HMPREF0734_RS05975 or WP_004005639.1) or (HMPREF0734_RS05975 or WP_004005639.1). MetaNetX MNXR95494.
- 10-Formyltetrahydrofolate + 5-Amino-1-(5-Phospho-D-ribosyl)imidazole-4-carboxamide <-> 5-Formamido-1-(5-phospho-D-ribosyl)imidazole-4-carboxamide + 5,6,7,8-Tetrahydrofolate in the cytosol. Phosphoribosylaminoimidazolecarboxamide Formyltransferase (EC 2.1.2.3), encoded by 563032.4.1620_12.peg. Rhea 22195; KEGG R04560; MetaNetX MNXR95639.
- H2O + IMP <-> 5-Formamido-1-(5-phospho-D-ribosyl)imidazole-4-carboxamide in the cytosol. IMP Cyclohydrolase (EC 2.1.2.3, 3.5.4.10), encoded by 563032.4.1620_12.peg. Rhea 18448; KEGG R01127; MetaNetX MNXR100783.
- L-glutamine + H2O + 5-Phospho-alpha-D-ribose 1-diphosphate -> L-glutamate + Diphosphate + 5-Phospho-beta-D-ribosylamine in the cytosol. Glutamine Phosphoribosyldiphosphate Amidotransferase (EC 2.4.2.14), encoded by 563032.4.1529.peg. Rhea 14908; KEGG R01072; MetaNetX MNXR100287.
- ATP + Glycine + 5-Phospho-beta-D-ribosylamine -> ADP + N1-(5-Phospho-D-ribosyl)glycinamide + H+ + phosphate in the cytosol. phosphoribosylglycinamide synthetase (EC 6.3.4.13), encoded by 563032.4.1523.peg. MetaNetX MNXR69784.
- 10-Formyltetrahydrofolate + N1-(5-Phospho-D-ribosyl)glycinamide -> N2-Formyl-N1-(5-phospho-D-ribosyl)glycinamide + H+ + 5,6,7,8-Tetrahydrofolate in the cytosol. phosphoribosylglycinamide formyltransferase, irreversible (EC 2.1.2.2), encoded by 563032.4.1619_3.peg. MetaNetX MNXR2551.
- ATP + N2-Formyl-N1-(5-phospho-D-ribosyl)glycinamide + L-glutamine + H2O -> ADP + 2-(Formamido)-N1-(5-phospho-D-ribosyl)acetamidine + L-glutamate + H+ + phosphate in the cytosol. Phosphoribosylformylglycinamidine Synthase (EC 6.3.5.3), encoded by 563032.4.2130_5.peg or 563032.4.2131_6.peg or 563032.4.2132_7.peg. MetaNetX MNXR103165.
- ATP + 2-(Formamido)-N1-(5-phospho-D-ribosyl)acetamidine -> ADP + 5-amino-1-(5-phospho-D-ribosyl)imidazole + 2 H+ + phosphate in the cytosol. phosphoribosylaminoimidazole synthase (EC 6.3.3.1), encoded by 563032.4.1530_8.peg. MetaNetX MNXR103157.
- 5-amino-1-(5-phospho-D-ribosyl)imidazole + ATP + Bicarbonate -> 5-amino-1-(5-phospho-D-ribosyl)imidazole-4-carboxylate + ADP + H+ + phosphate in the cytosol. Phosphoribosylaminoimidazole carboxylase (EC 4.1.1.21), encoded by 563032.4.1666_22.peg or 563032.4.1667_9.peg. MetaNetX MNXR79878.
- 5-amino-1-(5-phospho-D-ribosyl)imidazole-4-carboxylate + L-aspartate + ATP -> (S)-2-[5-Amino-1-(5-phospho-D-ribosyl)imidazole-4-carboxamido]succinate + ADP + H+ + phosphate in the cytosol. phosphoribosylaminoimidazolesuccinocarboxamide synthase (EC 6.3.2.6), encoded by 563032.4.1522_10.peg. MetaNetX MNXR103158.

Genes: WP_004005639.1, HMPREF0734_RS05975, 563032.4.1620_12.peg, 563032.4.1666_22.peg, 563032.4.1667_9.peg, 563032.4.1619_3.peg, 563032.4.1529.peg, 563032.4.1523.peg, 563032.4.1530_8.peg, 563032.4.1522_10.peg, 563032.4.2130_5.peg, 563032.4.2131_6.peg, 563032.4.2132_7.peg